# Methane metabolism - Planktomarina temperata
KEGG pathway ptp00680
Organism: Planktomarina temperata (Prokaryotes > Bacteria > Alphaproteobacteria > Planktomarina)
Genes are placed on KEGG's reference pathway by orthology. The organism may not use every step.
Class: Metabolism > Energy metabolism

[Formaldehyde assimilation, serine pathway (module M00346, partly present)]
Step 1: Glycine => L-Serine. 5,10-Methylenetetrahydrofolate + Glycine + H2O <=> Tetrahydrofolate + L-Serine (R00945, EC 2.1.2.1). Catalysed by glycine hydroxymethyltransferase: glyA (RCA23_c02000).
Step 2: L-Serine => Hydroxypyruvate. L-Serine + Glyoxylate <=> Hydroxypyruvate + Glycine (R00588, EC 2.6.1.45). Catalysed by alanine-glyoxylate transaminase / serine-glyoxylate transaminase / serine-pyruvate transaminase: sgaA1 (RCA23_c09760), sgaA2 (RCA23_c28310).
Step 3: Hydroxypyruvate => D-Glycerate. Reaction R01388. No gene is listed for this step.
Step 4: D-Glycerate => 2-Phospho-D-glycerate. D-Glycerate + ATP <=> 2-Phospho-D-glycerate + ADP (R08572, EC 2.7.1.165). Catalysed by glycerate 2-kinase: RCA23_c18670.
Step 5: 2-Phospho-D-glycerate <=> Phosphoenolpyruvate. 2-Phospho-D-glycerate <=> Phosphoenolpyruvate + H2O (R00658, EC 4.2.1.11). Catalysed by enolase 1/2/3: eno (RCA23_c17240).
Step 6: Phosphoenolpyruvate => Oxaloacetate. Reaction R00345. No gene is listed for this step.
Step 7: Oxaloacetate => (S)-Malate. (S)-Malate + NAD+ <=> Oxaloacetate + NADH + H+ (R00342, EC 1.1.1.37). Catalysed by malate dehydrogenase: mdh (RCA23_c14010).
Step 8: (S)-Malate => L-Malyl-CoA. Reaction R01256. No gene is listed for this step.
Step 9: L-Malyl-CoA => Glyoxylate. L-Malyl-CoA <=> Acetyl-CoA + Glyoxylate (R00473, EC 4.1.3.24). Catalysed by malyl-CoA/(S)-citramalyl-CoA lyase: mclA (RCA23_c05980).
Step 10: Glyoxylate => Glycine. Reaction R00588 (sgaA1, sgaA2), as in step 2 of module M00346.

[Further reactions]
(2R)-3-Sulfolactate => 3-Sulfopyruvate. (2R)-3-Sulfolactate + NAD+ <=> 3-Sulfopyruvate + NADH + H+ (R07136, EC 1.1.1.37). Catalysed by malate dehydrogenase: mdh.
Glycerone phosphate <=> D-Fructose 1,6-bisphosphate. D-Fructose 1,6-bisphosphate <=> Glycerone phosphate + D-Glyceraldehyde 3-phosphate (R01068, EC 4.1.2.13). Catalysed by fructose-bisphosphate aldolase, class I: fda (RCA23_c17970); fructose-bisphosphate aldolase, class II: fba (RCA23_c19500).
D-Fructose 1,6-bisphosphate => D-Fructose 6-phosphate. D-Fructose 1,6-bisphosphate + H2O <=> D-Fructose 6-phosphate + Orthophosphate (R00762, EC 3.1.3.11). Catalysed by fructose-1,6-bisphosphatase II / sedoheptulose-1,7-bisphosphatase: glpX (RCA23_c21860).
D-arabino-Hex-3-ulose 6-phosphate <=> D-Fructose 6-phosphate (R05339, EC 5.3.1.27). Catalysed by 6-phospho-3-hexuloisomerase: RCA23_c24710.
L-Serine => 5,10-Methylenetetrahydromethanopterin. L-Serine + 5,6,7,8-Tetrahydromethanopterin <=> 5,10-Methylenetetrahydromethanopterin + Glycine + H2O (R09099, EC 2.1.2.1). Catalysed by glycine hydroxymethyltransferase: glyA.
Formate => CO2. Formate + NAD+ <=> H+ + CO2 + NADH (R00519, EC 1.17.1.9). Catalysed by formate dehydrogenase major subunit: fdhA (RCA23_c23060), fdh (RCA23_c28850); formate dehydrogenase iron-sulfur subunit: fdhB (RCA23_c23050); formate dehydrogenase subunit gamma: fdhI (RCA23_c23040); formate dehydrogenase beta subunit: nuoEF (RCA23_c27540).
S-(Hydroxymethyl)glutathione => S-Formylglutathione. S-(Hydroxymethyl)glutathione + NAD+ <=> S-Formylglutathione + NADH + H+ (R06983, EC 1.1.1.284). Catalysed by S-(hydroxymethyl)glutathione dehydrogenase / alcohol dehydrogenase: adhI (RCA23_c04970).
S-Formylglutathione => Formate. S-Formylglutathione + H2O <=> Formate + Glutathione (R00527, EC 3.1.2.12). Catalysed by S-formylglutathione hydrolase: yeiG (RCA23_c04990).
Methylamine => N-Methyl-L-glutamate. Methylamine + L-Glutamate <=> Ammonia + N-Methyl-L-glutamate (R01586, EC 2.1.1.21). Catalysed by methylamine---glutamate N-methyltransferase subunit A: glxB (RCA23_c23610); methylamine---glutamate N-methyltransferase subunit B: glxC (RCA23_c23620); methylamine---glutamate N-methyltransferase subunit C: glxD (RCA23_c23630).

[Modules complete in this genome]
Serine biosynthesis, glycerate-3P => serine (M00020)
